EMBL GEMs Celeribacter neptunius DSM 26471: Butanoate metabolism
Organism: Celeribacter neptunius DSM 26471
6 reactions and 4 genes.
The model file names no subsystems; reactions are grouped by the subsystem or pathway that their identifiers have in BiGG, VMH, KEGG or MetaCyc, so a group may be only a fragment of its pathway.

1. R R  butanediol dehydrogenase, EC 1.1.1.4
   NAD+ + R R 2 3 Butanediol ⇌ H+ + NADH + R Acetoin  (cytosol)
   Genes: WP_090061895.1

2. Acetoin dehydrogenase, EC 1.1.1.303
   NAD+ + R Acetoin → H+ + NADH + Diacetyl  (cytosol)
   Genes: WP_090061571.1

3. Acetoin dehydrogenase
   NADP+ + R Acetoin → H+ + NADPH + Diacetyl  (cytosol)
   Genes: WP_090061571.1

4. Butyrate kinase, EC 2.7.2.7
   ATP + Butyrate (n-C4:0) → ADP + Butanoyl phosphate  (cytosol)

5. Phosphate butyryltransferase, EC 2.3.1.19
   Butanoyl-CoA + Phosphate ⇌ CoA + Butanoyl phosphate  (cytosol)
   Genes: WP_090060517.1

6. HCO3 equilibration reaction, EC 4.2.1.1
   CO2 + H2O ⇌ H+ + Bicarbonate  (cytosol)
   Genes: WP_090062627.1 (can also be spontaneous)

Genes: WP_090061571.1, WP_090061895.1, WP_090062627.1, WP_090060517.1